Pathway: Thiamine metabolism - Strawberry lethal yellows phytoplasma (CPA)
KEGG pathway nzs00730
Organism: Strawberry lethal yellows phytoplasma (CPA) (Prokaryotes > Bacteria > Mycoplasmatota > Phytoplasma)
The steps and any description are KEGG's general ones. This genome's genes are matched to them by orthology.
Class: Metabolism > Metabolism of cofactors and vitamins

## Reactions
Adenylyl-[sulfur-carrier protein] => Thiocarboxy-[sulfur-carrier protein]. [Enzyme]-S-sulfanylcysteine + Adenylyl-[sulfur-carrier protein] + Reduced acceptor <=> AMP + Thiocarboxy-[sulfur-carrier protein] + [Enzyme]-cysteine + Acceptor (R07461, EC 2.8.1.4). Catalysed by tRNA uracil 4-sulfurtransferase: thiI (SLY_0405).
Thiamin monophosphate => Thiamine. Thiamin monophosphate + H2O <=> Thiamine + Orthophosphate (R02135, EC 3.1.3.100). Catalysed by ribosome biogenesis GTPase / thiamine phosphate phosphatase: engC (SLY_0199).
Thiamin diphosphate => Thiamin monophosphate. Thiamin diphosphate + H2O <=> Thiamin monophosphate + Orthophosphate (R00615, EC 3.6.1.-). Catalysed by ribosome biogenesis GTPase / thiamine phosphate phosphatase: engC.
Thiamin diphosphate => Thiamin triphosphate. Thiamin diphosphate + ADP <=> Thiamin triphosphate + AMP (R11319, EC 2.7.4.3). Catalysed by adenylate kinase: adk (SLY_0367).
